KEGG_DNA_REPLICATION_LICENSING_FACTOR_MCM3
Populus trichocarpa, PlantGSEA

DNA replication licensing factor MCM3

Genes (1):
Potri.004G131600
